EMBL GEMs Helicobacter jaachi MIT 09 6949: Nitrogen metabolism
Organism: Helicobacter jaachi MIT 09 6949
6 reactions and 8 genes.
The model file names no subsystems; reactions are grouped by the subsystem or pathway that their identifiers have in BiGG, VMH, KEGG or MetaCyc, so a group may be only a fragment of its pathway.

- Agmatine + H2O -> H+ + Ammonium + N-Carbamoylputrescine in the cytosol. Agmatine deaminase (EC 3.5.3.12), encoded by WP_052057855.1.
- 2 H+ + 2 H2O + N-Carbamoylputrescine -> Bicarbonate + Ammonium + Putrescine in the cytosol. N-carbamoylputrescine amidohydrolase, encoded by WP_034356449.1.
- Ubiquinol-8 [cytosol] + Nitrate [periplasm] -> Ubiquinone-8 [cytosol] + H2O [periplasm] + Nitrite [periplasm]. Nitrate reductase (Ubiquinol-8), encoded by (WP_034353741.1 and WP_034356348.1 and WP_034356356.1) or (WP_034353741.1 and WP_034356348.1 and WP_034356351.1 and WP_034356356.1 and WP_052058156.1).
- 3 Ubiquinol-8 [cytosol] + 2 H+ [periplasm] + Nitrite [periplasm] -> 3 Ubiquinone-8 [cytosol] + 2 H2O [periplasm] + Ammonium [periplasm]. Nitrite Reductase (Ubiquinole-8, periplasm), no gene assigned.
- 8 H+ + Nitrite + 6 Periplasmic cytochromes c type - reduced -> 2 H2O + Ammonium + 6 Periplasmic cytochromes c type oxidized in the periplasm. Nitrite reductase (cytochrome) periplasmic, encoded by WP_034353743.1.
- Menaquinol 8 [cytosol] + Nitrate [periplasm] -> Menaquinone 8 [cytosol] + H2O [periplasm] + Nitrite [periplasm]. Nitrate reductase (Menaquinol-8) (periplasm) (EC 1.7.99.4), encoded by WP_034353741.1 and WP_034356348.1 and WP_034356356.1.